Ubiquinone and other terpenoid-quinone biosynthesis in unclassified Clostridiales 2 (metagenomic species pangenome msp_1069)
Subsystem of Gut microbiome atlas model msp_1069, a genome-scale metabolic model of unclassified Clostridiales 2 (metagenomic species pangenome msp_1069). It holds 8 reactions.
The model file names no subsystems; reactions are grouped by the subsystem or pathway that their identifiers have in BiGG, VMH, KEGG or MetaCyc, so a group may be only a fragment of its pathway.

1. L-Tyrosine:2-oxoglutarate aminotransferase, EC 2.6.1.1, 2.6.1.1, 2.6.1.9, 2.6.1.5, 2.6.1.57, 2.6.1.9
   2-Oxoglutarate + L-Tyrosine <=> L-Glutamate + p-hydroxyphenylpyruvate  (cytosol)

2. 2-octaprenyl-6-hydroxyphenol methylase, EC 2.1.1.64
   S-Adenosyl-L-methionine + 2-Octaprenyl-6-hydroxyphenol => S-Adenosyl-homocysteine + H+ + 2-Octaprenyl-6-methoxyphenol  (cytosol)

3. 3-demethylubiquinone-9 3-o-methyltransferase, EC 2.1.1.64
   S-Adenosyl-L-methionine + 2-Octaprenyl-3-methyl-5-hydroxy-6-methoxy-1,4-benzoquinone <=> S-Adenosyl-homocysteine + Ubiquinone-8  (cytosol)

4. S-adenosyl-L-methionine:3-polyprenylcatechol 1-O-methyltransferase, EC 2.1.1.-
   S-Adenosyl-L-methionine + 3-Polyprenylcatechol <=> S-Adenosyl-homocysteine + 2-Polyprenyl-6-methoxyphenol  (cytosol)

5. rxn03397, EC 2.1.1.-
   S-Adenosyl-L-methionine + 2-Octaprenyl-6-methoxy-1,4-benzoquinone => S-Adenosyl-homocysteine + H+ + 2-Octaprenyl-3-methyl-6-methoxy-1,4-benzoquinone  (cytosol)

6. rxn04674, EC 2.1.1.-
   S-Adenosyl-L-methionine + Demethylphylloquinone => S-Adenosyl-homocysteine + H+ + Vitamin K1  (cytosol)

7. s-adenosylmethione:2-demethylmenaquinol methyltransferase, EC 2.1.1.-
   S-Adenosyl-L-methionine + H+ + 2dmmq7 => S-Adenosyl-homocysteine + mql7  (cytosol)

8. 2-succinyl-5-enolpyruvyl-6-hydroxy-3-cyclohexene-1-carboxylate, EC 2.2.1.9
   2-Oxoglutarate + H+ + Isochorismate => CO2 + 2-Succinyl-5-enolpyruvyl-6-hydroxy-3-cyclohexene-1-carboxylate  (cytosol)